A KEGG organism pathway
Organism: Thalassomonas actiniarum (Prokaryotes > Bacteria > other Gammaproteobacteria > Thalassomonas)
Projected from a reference pathway through KEGG orthologs, so not all of it need apply to this organism.

Reactions:
- L-Tyrosine => (2S)-3-(4-Hydroxyphenyl)-2-isocyanopropanoate. L-Tyrosine + D-Ribulose 5-phosphate <=> (2S)-3-(4-Hydroxyphenyl)-2-isocyanopropanoate + Hydroxyacetone + Formaldehyde + Orthophosphate + H2O (R12150, EC 4.1.99.24). Catalysed by L-tyrosine isonitrile synthase: SG35_025290.
- O-Phospho-L-serine => N-[(2S)-2-Amino-2-carboxyethyl]-L-glutamate. O-Phospho-L-serine + L-Glutamate <=> N-[(2S)-2-Amino-2-carboxyethyl]-L-glutamate + Orthophosphate (R11705, EC 2.5.1.140). Catalysed by N-(2-amino-2-carboxyethyl)-L-glutamate synthase: sbnA (SG35_025365), sbnA (SG35_003590).
- N-[(2S)-2-Amino-2-carboxyethyl]-L-glutamate => L-2,3-Diaminopropanoate. N-[(2S)-2-Amino-2-carboxyethyl]-L-glutamate + NAD+ + H2O <=> 2-Oxoglutarate + L-2,3-Diaminopropanoate + NADH + H+ (R11655, EC 1.5.1.51). Catalysed by N-[(2S)-2-amino-2-carboxyethyl]-L-glutamate dehydrogenase: sbnB (SG35_003595).
- 2-[(L-Alanin-3-ylcarbamoyl)methyl]-2-hydroxybutanedioate => 2-[(2-Aminoethylcarbamoyl)methyl]-2-hydroxybutanedioate. 2-[(L-Alanin-3-ylcarbamoyl)methyl]-2-hydroxybutanedioate <=> 2-[(2-Aminoethylcarbamoyl)methyl]-2-hydroxybutanedioate + CO2 (R12309, EC 4.1.1.117). Catalysed by 2-[(L-alanin-3-ylcarbamoyl)methyl]-2-hydroxybutanedioate decarboxylase: SG35_002330, SG35_003620.
- 2-[(L-Alanin-3-ylcarbamoyl)methyl]-3-(2-aminoethylcarbamoyl)-2-hydroxypropanoate => Staphyloferrin B. ATP + 2-[(L-Alanin-3-ylcarbamoyl)methyl]-3-(2-aminoethylcarbamoyl)-2-hydroxypropanoate + 2-Oxoglutarate <=> AMP + Diphosphate + Staphyloferrin B (R12312, EC 6.3.2.56). Catalysed by staphyloferrin B/achromobactin synthase: SG35_003600.

The pathway described above: Biosynthesis of various other secondary metabolites - Thalassomonas actiniarum
KEGG pathway tact00997
Class: Metabolism > Biosynthesis of other secondary metabolites
